Histidine biosynthesis in Nitrosococcus halophilus Nc 4

Genome GCF_000024725.1 (Gammaproteobacteria); 11 of 11 orthologous groups present.

- PrsA, Phosphoribosylpyrophosphate synthetase (COG0462; EC 2.7.6.1): NHAL_RS14360 (WP_013033872.1, 331 aa), NHAL_RS19025 (WP_013034782.1, 311 aa)
- HisG, ATP phosphoribosyltransferase (COG0040; EC 2.4.2.17): NHAL_RS01710 (WP_013031441.1, 213 aa)
- HisI2, Phosphoribosyl-ATP pyrophosphohydrolase (COG0140; EC 3.6.1.31): NHAL_RS00260 (WP_013031168.1, 110 aa)
- HisI1, Phosphoribosyl-AMP cyclohydrolase (COG0139; EC 3.5.4.19): NHAL_RS00265 (WP_013031169.1, 130 aa)
- HisA, Phosphoribosylformimino-5-aminoimidazole carboxamide ribonucleotide (ProFAR) isomerase (COG0106; EC 5.3.1.16): NHAL_RS00275 (WP_013031171.1, 246 aa)
- HisF, Imidazole glycerol-phosphate, synthase subunit (COG0107; EC 4.3.2.10): NHAL_RS00270 (WP_013031170.1, 257 aa)
- HisH, Imidazole glycerol-phosphate synthase, glutamine amidotransferase subunit (COG0118; EC 4.3.2.10): NHAL_RS00280 (WP_013031172.1, 209 aa)
- HisB2, Imidazole glycerol-phosphate dehydratase (COG0131; EC 4.2.1.19): NHAL_RS00285 (WP_013031173.1, 197 aa)
- HisB1/GmhB, Histidinol phosphatase, HAD superfamily (COG0241; EC 3.1.3.15): NHAL_RS01100 (WP_013031320.1, 179 aa)
- HIS2, Histidinol phosphatase, PHP family (COG1387; EC 3.1.3.15): NHAL_RS09510 (WP_013032932.1, 573 aa)
- HisD, Histidinol dehydrogenase (COG0141; EC 1.1.1.23): NHAL_RS01715 (WP_013031442.1, 433 aa)
